Clusters of the STRING functional association network
Organism: Methanothermobacter thermautotrophicus str. Delta H

Mixed, incl. 3H domain, and Cytokinesis: MTH_RS08790, MTH_RS08795, MTH_RS08805, sepF, MTH_RS08815
Sm domain, and Cis-trans isomerase activity: MTH_RS06390, MTH_RS06885, MTH_RS00920, MTH_RS03020, hel308
Regulation of signaling, and 6-phosphogluconate dehydrogenase, NADP-binding: MTH_RS07220, MTH_RS08800, MTH_RS02335, MTH_RS02340, MTH_RS03585
KaiC, and Roadblock/LC7 domain: MTH_RS02745, MTH_RS02750, MTH_RS02755, MTH_RS02760, MTH_RS02765, MTH_RS02770
Mixed, incl. Type II secretion system (T2SS), protein F, and Magnesium chelatase ChlI-like, catalytic domain: MTH_RS06585, MTH_RS08150, MTH_RS08155, MTH_RS08160, MTH_RS00905, MTH_RS00915, MTH_202, MTH_RS00925, MTH_206, MTH_RS00945, MTH_RS00950, MTH_RS00955, MTH_RS01950, MTH_RS01955, MTH_RS01960, MTH_RS02035, MTH_RS02040, MTH_RS02865, MTH_RS04640
Mixed, incl. Type II secretion system (T2SS), protein F, and Methyltransferase small domain: MTH_RS06585, MTH_RS08150, MTH_RS08155, MTH_RS08160, MTH_RS01950, MTH_RS01955, MTH_RS01960, MTH_RS02035, MTH_RS02040, MTH_RS02865, MTH_RS04640
Type II secretion system (T2SS), protein F, and Type II/IV secretion system protein: MTH_RS06585, MTH_RS08155, MTH_RS08160, MTH_RS02865, MTH_RS04640
Mixed, incl. Haloacid dehalogenase-like hydrolase, and 5-formyltetrahydrofolate cyclo-ligase-like domain superfamily: MTH_RS00925, MTH_206, MTH_RS00945, MTH_RS00950, MTH_RS00955
Mixed, incl. Ion channel complex, and Band 7 domain: MTH_RS08525, MTH_RS08530, MTH_RS08535, MTH_RS08540, MTH_RS08545, MTH_RS08550, MTH_RS08555
Mostly uncharacterized, incl. Winged helix DNA-binding domain superfamily, and Putative cyclase: MTH_RS06970, MTH_RS00895, MTH_197, MTH_RS00900, MTH_RS01290, MTH_RS01295, MTH_RS01300, MTH_RS01305, MTH_RS01315, MTH_RS01320, MTH_RS01325, MTH_RS01330, MTH_RS01335, MTH_RS01910, MTH_RS01925, MTH_RS02925, MTH_629, MTH_RS03735, MTH_RS03740, MTH_RS04390, MTH_RS09670, MTH_RS04400, MTH_RS04405, MTH_RS04410, MTH_RS04415
Mostly uncharacterized, incl. Putative cyclase, and Endonuclease/exonuclease/phosphatase: MTH_RS06970, MTH_RS00895, MTH_197, MTH_RS00900, MTH_RS01910, MTH_RS01925, MTH_RS02925, MTH_629, MTH_RS03735, MTH_RS03740, MTH_RS04390, MTH_RS09670, MTH_RS04400, MTH_RS04405, MTH_RS04410, MTH_RS04415
Mostly uncharacterized, incl. Putative cyclase, and Endonuclease/exonuclease/phosphatase: MTH_RS06970, MTH_RS02925, MTH_629, MTH_RS03735, MTH_RS03740, MTH_RS04390, MTH_RS09670, MTH_RS04400, MTH_RS04405, MTH_RS04410, MTH_RS04415
Mixed, incl. Helix_turn_helix multiple antibiotic resistance protein, and Nitroreductase-like: MTH_RS09670, MTH_RS04400, MTH_RS04405, MTH_RS04410, MTH_RS04415
Mixed, incl. Pyridoxamine 5-phosphate oxidase, putative, and Bacterial regulatory protein, arsR family: MTH_RS00895, MTH_197, MTH_RS00900, MTH_RS01910, MTH_RS01925
Mixed, incl. 4Fe-4S single cluster domain, and Armadillo-type fold: MTH_RS01300, MTH_RS01305, MTH_RS01315, MTH_RS01320, MTH_RS01325, MTH_RS01330, MTH_RS01335
Mixed, incl. Prefoldin, and Thermosome, archaeal: pfdA, MTH_RS07730, MTH_RS07735, MTH_RS07745, thsA, pfdB
Mixed, incl. Pyruvate-formate lyase-activating enzyme, predicted, and Peptidase C39 family: amrS, MTH_RS06695, MTH_RS06700, MTH_RS10115, MTH_RS07910, MTH_RS09440, amrB, MTH_RS04040, MTH_RS04620, MTH_RS04625
Pyruvate-formate lyase-activating enzyme, predicted, and Fn3 associated: amrS, amrB, MTH_RS04040, MTH_RS04620, MTH_RS04625
Mostly uncharacterized, incl. GIY-YIG endonuclease, and Divalent cation transporter: MTH_1266, hjc, MTH_RS06070, MTH_RS06705, MTH_RS06710, MTH_RS06720, MTH_RS06850, MTH_RS07785, MTH_RS07800, cyaB, MTH_RS09785, MTH_RS02595, MTH_RS02600, MTH_RS02605, MTH_RS02955, MTH_RS02960, MTH_RS02965, MTH_RS02980, MTH_RS09810, MTH_RS02985
Mostly uncharacterized, incl. GIY-YIG endonuclease, and Divalent cation transporter: MTH_1266, hjc, MTH_RS06070, MTH_RS06705, MTH_RS06710, MTH_RS06720, MTH_RS02955, MTH_RS02960, MTH_RS02965, MTH_RS02980, MTH_RS09810, MTH_RS02985
Mixed, incl. Divalent cation transporter, and Endonuclease activity, active with either ribo- or deoxyribonucleic acids and producing 3-phosphomonoesters: MTH_1266, hjc, MTH_RS06070, MTH_RS06705, MTH_RS06710, MTH_RS06720
Mixed, incl. GIY-YIG endonuclease, and Transmembrane: MTH_RS02955, MTH_RS02960, MTH_RS02965, MTH_RS02980, MTH_RS09810, MTH_RS02985
Mixed, incl. TatD related DNase, and Purine metabolism: MTH_RS07785, MTH_RS07800, cyaB, MTH_RS09785, MTH_RS02595, MTH_RS02600, MTH_RS02605
Mixed, incl. FmdE, Molybdenum formylmethanofuran dehydrogenase operon , and Domain present in phytochromes and cGMP-specific phosphodiesterases.: MTH_RS06395, MTH_RS06400, MTH_RS06405, MTH_RS06425, MTH_RS06430, tsaA
Mostly uncharacterized, incl. Cation efflux family, and Phosphoenolpyruvate synthase: MTH_RS09070, yjjX, MTH_1899, MTH_RS09115, MTH_RS09125, MTH_RS09130, MTH_RS09140, MTH_RS09145, MTH_RS02135, csx16, MTH_RS02150, MTH_RS04155
Mixed, incl. Metallo-beta-lactamase superfamily, and Coiled coil: MTH_1899, MTH_RS09115, MTH_RS09125, MTH_RS09130, MTH_RS09140, MTH_RS09145
Aminoacyl-tRNA biosynthesis: pscS, serS, MTH_RS05685, gatB, ileS, argS, thrS, gatA, sepS, leuS, MTH_RS07235, alaS, glyS, MTH_RS09190, aspS, gatC, gltX, metG, proS, gatD, gatE, pheS, valS, pheT
Mixed, incl. Response to virus, and Toxin-antitoxin complex: MTH_RS05105, MTH_RS05110, csm5, csm4, csm3, csm2, cas10, cas2, cas1, cas4, cas3, cas5, cas7i, MTH_RS05170, MTH_RS05175, cas6, MTH_RS01385, MTH_RS01390, hepT, MTH_RS01400, MTH_RS01405, MTH_RS01410, MTH_RS01415, MTH_RS01470, MTH_RS01475, MTH_RS01480, cmr4, MTH_RS01490, MTH_RS01495, cmr1, MTH_RS01505, MTH_407, mntA, MTH_RS10165, MTH_410, MTH_RS01900, MTH_RS02165, MTH_RS02170, MTH_RS02395, csa3, MTH_RS02905, MTH_RS02910, MTH_RS02915, MTH_RS02920
Response to virus, and Nucleotide-diphospho-sugar transferases: MTH_RS05105, MTH_RS05110, csm5, csm4, csm3, csm2, cas10, cas2, cas1, cas4, cas3, cas5, cas7i, MTH_RS05170, MTH_RS05175, cas6, MTH_RS01475, MTH_RS01480, cmr4, MTH_RS01490, MTH_RS01495, cmr1, MTH_RS01505
Response to virus, and Cytosol: MTH_RS05105, MTH_RS05110, csm5, csm4, csm3, csm2, cas10, cas2, cas1, cas4, cas3, cas5, cas7i, MTH_RS05170, MTH_RS05175, cas6
Antiviral defense, and Maintenance of DNA repeat elements: cas2, cas1, cas4, cas3, cas5, cas7i
Aminoacyl-tRNA biosynthesis: gatB, ileS, argS, thrS, gatA, leuS, MTH_RS07235, alaS, glyS, aspS, gatC, gltX, metG, proS, gatD, gatE, pheS, valS, pheT
Response to virus: csm5, csm4, csm3, csm2, cas10
RAMP superfamily, and Coiled coil: MTH_RS01475, MTH_RS01480, cmr4, MTH_RS01490, MTH_RS01495, cmr1
tRNA aminoacylation for protein translation: ileS, argS, thrS, leuS, alaS, glyS, gltX, metG, proS, valS
Mixed, incl. Ribonuclease HepT-like, and Polymerase beta, nucleotidyltransferase: MTH_RS01385, MTH_RS01390, hepT, MTH_RS01400, MTH_RS01405, MTH_RS01410, MTH_RS01415, MTH_407, mntA, MTH_RS10165, MTH_410, MTH_RS01900, MTH_RS02165, MTH_RS02170, MTH_RS02905, MTH_RS02910, MTH_RS02915, MTH_RS02920
Mixed, incl. Ribonuclease HepT-like, and Polymerase beta, nucleotidyltransferase: MTH_RS01385, MTH_RS01390, hepT, MTH_RS01400, MTH_RS01405, MTH_RS01410, MTH_RS01415, mntA, MTH_RS10165, MTH_RS02165, MTH_RS02170
Ribonuclease HepT-like, and Polymerase beta, nucleotidyltransferase: hepT, MTH_RS01400, mntA, MTH_RS10165
Mixed, incl. NurA domain, and Metalloexopeptidase activity: MTH_RS01385, MTH_RS01390, MTH_RS01405, MTH_RS01410, MTH_RS01415
Aminoacyl-tRNA synthetase, class Ia, anticodon-binding: ileS, argS, leuS, gltX, metG
